Clusters of the STRING functional association network
Organism: Panicum hallii var. hallii

NatA complex, and NatB complex: GQ55_9G021800, GQ55_9G122600, GQ55_7G298800, GQ55_5G242400, GQ55_5G247300, GQ55_3G318100
Protein K11-linked ubiquitination, and Positive regulation of chromosome separation: GQ55_9G505200, GQ55_9G549100, GQ55_9G590700, GQ55_7G188200, GQ55_5G418100, GQ55_3G157300, GQ55_3G479000
Negative cofactor 2 complex, and Transcription factor CBF/NF-Y/archaeal histone domain: GQ55_8G196200, GQ55_6G171800, GQ55_3G145800, GQ55_3G159700, GQ55_3G220500
Acetyltransferase (GNAT) domain, and Acetyltransferase (GNAT) family: GQ55_9G579200, GQ55_7G173800, GQ55_6G093200, GQ55_3G070000, GQ55_2G089900
Mixed, incl. Myb family transcription factor HRS1-like, and MADS SRF-like: GQ55_9G119800, GQ55_9G231600, GQ55_8G011500, GQ55_7G329800, GQ55_6G201600, GQ55_5G002500, GQ55_5G328600, GQ55_5G335400, GQ55_5G488900, GQ55_5G509000, GQ55_5G511000, GQ55_5G543300, GQ55_3G069100, GQ55_3G105700, GQ55_3G136900, GQ55_3G453700, GQ55_2G068200, GQ55_1G079100
Mostly uncharacterized, incl. Telomere repeat-binding protein, plant, and Myb family transcription factor HRS1-like: GQ55_9G119800, GQ55_9G231600, GQ55_8G011500, GQ55_7G329800, GQ55_5G002500, GQ55_5G335400, GQ55_5G509000, GQ55_3G069100, GQ55_3G136900, GQ55_3G453700, GQ55_2G068200
Mixed, incl. Telomere repeat-binding protein, plant, and Myb family transcription factor HRS1-like: GQ55_9G119800, GQ55_5G002500, GQ55_5G335400, GQ55_5G509000, GQ55_3G453700
Mixed, incl. Transcription activator GLK1/2-like, and Pyroglutamyl peptidase: GQ55_6G201600, GQ55_5G328600, GQ55_5G511000, GQ55_5G543300, GQ55_1G079100
Mixed, incl. Lysine methyltransferase, and Morc, S5 domain 2-like: GQ55_9G009900, GQ55_9G320900, GQ55_9G618500, GQ55_8G028800, GQ55_7G088500, GQ55_7G193400, GQ55_7G247800, GQ55_6G122600, GQ55_5G048000, GQ55_5G126100, GQ55_5G215400, GQ55_5G279400, GQ55_5G288000, GQ55_5G425200, GQ55_5G427400, GQ55_4G002200, GQ55_4G043200, GQ55_4G073700, GQ55_4G121400, GQ55_4G122000, GQ55_4G131300, GQ55_4G179700, GQ55_4G179800, GQ55_3G060000, GQ55_3G108500, GQ55_3G176400, GQ55_3G227700, GQ55_2G141700, GQ55_2G230500, GQ55_2G230400, GQ55_2G319500, GQ55_2G403100, GQ55_2G405600, GQ55_2G439400, GQ55_1G011800, GQ55_1G033200, GQ55_1G055400, GQ55_1G110100, GQ55_1G148500, GQ55_1G167100, GQ55_1G263700, GQ55_1G424400
Mixed, incl. Lysine methyltransferase, and Leucine-rich repeat, cysteine-containing subtype: GQ55_9G618500, GQ55_8G028800, GQ55_7G193400, GQ55_7G247800, GQ55_6G122600, GQ55_5G048000, GQ55_5G215400, GQ55_5G427400, GQ55_4G002200, GQ55_4G043200, GQ55_4G073700, GQ55_4G122000, GQ55_4G131300, GQ55_3G060000, GQ55_3G108500, GQ55_3G176400, GQ55_3G227700, GQ55_2G141700, GQ55_2G230500, GQ55_2G230400, GQ55_2G319500, GQ55_2G403100, GQ55_2G405600, GQ55_2G439400, GQ55_1G011800, GQ55_1G033200, GQ55_1G148500, GQ55_1G424400
Mixed, incl. Leucine-rich repeat, cysteine-containing subtype, and Cellular response to UV-C: GQ55_8G028800, GQ55_7G247800, GQ55_6G122600, GQ55_5G048000, GQ55_5G215400, GQ55_4G043200, GQ55_4G122000, GQ55_4G131300, GQ55_3G227700, GQ55_2G405600, GQ55_2G439400, GQ55_1G011800, GQ55_1G424400
Mixed, incl. Peptidase A22B, signal peptide peptidase, and Leucine-rich repeat, cysteine-containing subtype: GQ55_5G048000, GQ55_4G043200, GQ55_4G122000, GQ55_2G439400, GQ55_1G011800
Lysine methyltransferase, and Protein DEHYDRATION-INDUCED 19: GQ55_9G618500, GQ55_7G193400, GQ55_4G073700, GQ55_3G108500, GQ55_3G176400, GQ55_2G230500, GQ55_2G230400, GQ55_2G319500, GQ55_2G403100, GQ55_1G033200, GQ55_1G148500
Lysine methyltransferase: GQ55_9G618500, GQ55_7G193400, GQ55_4G073700, GQ55_3G108500, GQ55_1G033200
Mixed, incl. Morc, S5 domain 2-like, and Phospholipid homeostasis: GQ55_9G009900, GQ55_9G320900, GQ55_7G088500, GQ55_5G126100, GQ55_5G279400, GQ55_5G288000, GQ55_5G425200, GQ55_4G121400, GQ55_4G179700, GQ55_4G179800, GQ55_1G110100, GQ55_1G167100, GQ55_1G263700
Morc, S5 domain 2-like, and Phospholipid homeostasis: GQ55_9G320900, GQ55_5G279400, GQ55_5G425200, GQ55_4G179800, GQ55_1G263700
Mixed, incl. Plastid-lipid-associated protein, and Protein CURVATURE THYLAKOID 1: GQ55_9G000600, GQ55_9G040200, GQ55_9G112700, GQ55_9G118700, GQ55_9G384300, GQ55_9G419100, GQ55_9G425000, GQ55_9G502300, GQ55_9G538400, GQ55_9G602300, GQ55_9G597300, GQ55_9G622500, GQ55_8G117600, GQ55_8G218700, GQ55_8G217400, GQ55_7G139200, GQ55_7G209400, GQ55_7G237300, GQ55_7G253000, GQ55_7G275400, GQ55_7G320900, GQ55_6G018400, GQ55_6G196800, GQ55_5G277200, GQ55_5G403200, GQ55_5G407700, GQ55_4G267700, GQ55_4G295300, GQ55_3G165800, GQ55_3G382000, GQ55_3G393900, GQ55_3G424900, GQ55_2G121600, GQ55_2G243500, GQ55_2G284900, GQ55_2G396600, GQ55_1G383800, GQ55_1G397600, GQ55_1G402800
Mixed, incl. Protein CURVATURE THYLAKOID 1, and CP12 domain: GQ55_9G000600, GQ55_9G040200, GQ55_9G112700, GQ55_9G419100, GQ55_9G425000, GQ55_9G502300, GQ55_9G538400, GQ55_9G602300, GQ55_9G597300, GQ55_9G622500, GQ55_8G117600, GQ55_8G217400, GQ55_7G209400, GQ55_7G253000, GQ55_6G018400, GQ55_6G196800, GQ55_5G277200, GQ55_5G403200, GQ55_5G407700, GQ55_4G267700, GQ55_4G295300, GQ55_3G165800, GQ55_3G393900, GQ55_3G424900, GQ55_2G243500, GQ55_2G284900, GQ55_2G396600, GQ55_1G383800, GQ55_1G397600, GQ55_1G402800
Mixed, incl. Protein CURVATURE THYLAKOID 1, and CP12 domain: GQ55_9G000600, GQ55_9G040200, GQ55_9G112700, GQ55_9G425000, GQ55_9G502300, GQ55_9G538400, GQ55_9G597300, GQ55_9G622500, GQ55_8G117600, GQ55_8G217400, GQ55_6G018400, GQ55_6G196800, GQ55_5G277200, GQ55_5G403200, GQ55_5G407700, GQ55_4G267700, GQ55_4G295300, GQ55_3G165800, GQ55_3G393900, GQ55_2G243500, GQ55_2G284900, GQ55_2G396600, GQ55_1G383800, GQ55_1G397600
Mixed, incl. Protein CURVATURE THYLAKOID 1, and CP12 domain: GQ55_9G000600, GQ55_9G112700, GQ55_9G425000, GQ55_9G502300, GQ55_9G538400, GQ55_9G597300, GQ55_9G622500, GQ55_8G117600, GQ55_8G217400, GQ55_6G196800, GQ55_5G277200, GQ55_5G403200, GQ55_5G407700, GQ55_4G295300, GQ55_3G165800, GQ55_2G284900, GQ55_2G396600, GQ55_1G383800, GQ55_1G397600
Mixed, incl. Membrane bending, and Protein CHAPERONE-LIKE PROTEIN OF POR1-like: GQ55_9G425000, GQ55_9G502300, GQ55_9G538400, GQ55_9G622500, GQ55_8G117600, GQ55_6G196800, GQ55_5G277200, GQ55_5G407700, GQ55_4G295300, GQ55_2G396600, GQ55_1G383800
CP12 domain, and Membrane bending: GQ55_9G502300, GQ55_8G117600, GQ55_6G196800, GQ55_5G407700, GQ55_4G295300, GQ55_2G396600
Protein CHAPERONE-LIKE PROTEIN OF POR1-like , and Protein of unknown function DUF3531: GQ55_9G425000, GQ55_9G538400, GQ55_9G622500, GQ55_5G277200, GQ55_1G383800
Mixed, incl. Protein of unknown function DUF1517, and Chaperonin-like RbcX: GQ55_9G040200, GQ55_6G018400, GQ55_4G267700, GQ55_3G393900, GQ55_2G243500
Plastid-lipid-associated protein: GQ55_9G384300, GQ55_8G218700, GQ55_7G139200, GQ55_7G275400, GQ55_7G320900
Mixed, incl. Cytochrome b6f complex assembly, and Photosystem II assembly: GQ55_9G025100, GQ55_9G071300, GQ55_9G099000, GQ55_9G417200, GQ55_9G461200, GQ55_9G516600, GQ55_9G626400, GQ55_8G189500, GQ55_7G152900, GQ55_7G170600, GQ55_7G309800, GQ55_5G122800, GQ55_5G282200, GQ55_5G344600, GQ55_5G354500, GQ55_5G489400, GQ55_4G212900, GQ55_3G390600, GQ55_2G088100, GQ55_1G010900, GQ55_1G016600, GQ55_1G019800, GQ55_1G263300, GQ55_1G287700
Mixed, incl. NAD(P)H-binding , and Low psii accumulation1 / Rep27: GQ55_9G025100, GQ55_9G099000, GQ55_9G417200, GQ55_9G461200, GQ55_5G344600, GQ55_5G354500, GQ55_4G212900, GQ55_3G390600, GQ55_2G088100, GQ55_1G010900, GQ55_1G016600, GQ55_1G019800, GQ55_1G263300, GQ55_1G287700
Mixed, incl. Low psii accumulation1 / Rep27, and Photosystem II repair: GQ55_5G354500, GQ55_4G212900, GQ55_1G010900, GQ55_1G019800, GQ55_1G263300, GQ55_1G287700
Mixed, incl. Heteropolysaccharide binding, and Protein of unknown function DUF4079: GQ55_9G417200, GQ55_9G461200, GQ55_3G390600, GQ55_2G088100, GQ55_1G016600
Mixed, incl. Peroxiredoxin-like 2A/B/C, and Photosystem stoichiometry adjustment: GQ55_9G071300, GQ55_9G516600, GQ55_9G626400, GQ55_7G152900, GQ55_5G282200, GQ55_5G489400
CCB3/YggT, and Alanine racemase, N-terminal: GQ55_9G593300, GQ55_5G006700, GQ55_5G017700, GQ55_5G161000, GQ55_3G113300, GQ55_3G217600, GQ55_2G050700
Mixed, incl. UDP-galactosyltransferase activity, and SOUL haem-binding protein: GQ55_9G004000, GQ55_9G528800, GQ55_9G564500, GQ55_8G032900, GQ55_8G257400, GQ55_7G135000, GQ55_7G135500, GQ55_7G255200, GQ55_6G095500, GQ55_6G149700, GQ55_5G090400, GQ55_5G181000, GQ55_5G290400, GQ55_5G345600, GQ55_5G359200, GQ55_4G094900, GQ55_4G179600, GQ55_3G004800, GQ55_3G100600, GQ55_3G286200, GQ55_2G077800, GQ55_2G099000, GQ55_2G206300, GQ55_2G206200, GQ55_2G260100, GQ55_1G250200, GQ55_1G253900, GQ55_1G425900, GQ55_1G437100
Mixed, incl. UDP-galactosyltransferase activity, and PGR5-like protein 1: GQ55_9G004000, GQ55_9G528800, GQ55_9G564500, GQ55_8G032900, GQ55_8G257400, GQ55_7G135000, GQ55_7G135500, GQ55_6G095500, GQ55_6G149700, GQ55_5G181000, GQ55_5G290400, GQ55_5G359200, GQ55_4G179600, GQ55_3G004800, GQ55_3G100600, GQ55_3G286200, GQ55_2G077800, GQ55_2G099000, GQ55_2G206200, GQ55_2G260100, GQ55_1G253900, GQ55_1G425900
Mixed, incl. Digalactosyldiacylglycerol synthase 1/2, and PGR5-like protein 1: GQ55_9G004000, GQ55_9G528800, GQ55_9G564500, GQ55_8G032900, GQ55_8G257400, GQ55_7G135500, GQ55_6G095500, GQ55_5G290400, GQ55_3G100600, GQ55_3G286200, GQ55_2G099000, GQ55_2G206200, GQ55_2G260100, GQ55_1G253900, GQ55_1G425900
Monogalactosyldiacylglycerol (MGDG) synthase, and Digalactosyldiacylglycerol synthase activity: GQ55_9G528800, GQ55_8G032900, GQ55_8G257400, GQ55_2G260100, GQ55_1G425900
PGR5-like protein 1, and Beta-carotene isomerase D27-like: GQ55_9G004000, GQ55_3G100600, GQ55_3G286200, GQ55_2G099000, GQ55_2G206200
SOUL haem-binding protein, and Phosphotransferase enzyme family: GQ55_7G255200, GQ55_5G090400, GQ55_4G094900, GQ55_1G250200, GQ55_1G437100
Mixed, incl. Peptidyl-tRNA hydrolase PTH2, and Type II CAAX prenyl endopeptidase Rce1-like: GQ55_9G265900, GQ55_9G633200, GQ55_9G648400, GQ55_7G068600, GQ55_7G070500, GQ55_7G311200, GQ55_6G013600, GQ55_6G202700, GQ55_5G437200, GQ55_3G014700, GQ55_3G093900, GQ55_3G199100, GQ55_3G266800, GQ55_2G254100, GQ55_1G027800, GQ55_1G118400
Mixed, incl. Type II CAAX prenyl endopeptidase Rce1-like, and dGMP metabolic process: GQ55_9G633200, GQ55_9G648400, GQ55_7G068600, GQ55_7G070500, GQ55_6G013600, GQ55_6G202700, GQ55_5G437200, GQ55_3G014700, GQ55_3G266800, GQ55_2G254100, GQ55_1G118400
Mixed, incl. Beta-carotene isomerase D27-like, and Type II CAAX prenyl endopeptidase Rce1-like: GQ55_7G068600, GQ55_6G013600, GQ55_3G266800, GQ55_2G254100, GQ55_1G118400
